Chorismate biosynthesis in Simplicispira suum

Class: Metabolic intermediate biosynthesis. Proteins placed by automatic annotation (unreviewed entries).

Sub-pathway: chorismate from D-erythrose 4-phosphate and phosphoenolpyruvate
Step 1 of 7: 3-deoxy-7-phosphoheptulonate synthase (EC 2.5.1.54). Genes: C6571_07415 (A0A2S0MZB4), C6571_11000 (A0A2S0N1A7)
  D-erythrose 4-phosphate + phosphoenolpyruvate + H2O = 7-phospho-2-dehydro-3-deoxy-D-arabino-heptonate + phosphate [RHEA:14717]
Step 2 of 7: 3-dehydroquinate synthase (EC 4.2.3.4). Genes: aroB (C6571_04055, A0A2S0MXE2)
  7-phospho-2-dehydro-3-deoxy-D-arabino-heptonate = 3-dehydroquinate + phosphate [RHEA:21968]
Step 3 of 7: 3-dehydroquinate dehydratase (EC 4.2.1.10). Genes: aroQ (C6571_01510, A0A2S0MW70)
  3-dehydroquinate = 3-dehydroshikimate + H2O [RHEA:21096]
Step 4 of 7: shikimate dehydrogenase (NADP(+)) (EC 1.1.1.25). Genes: aroE (C6571_10940, A0A2S0N0R4)
  shikimate + NADP(+) = 3-dehydroshikimate + NADPH + H(+) [RHEA:17737]
Step 5 of 7: shikimate kinase (EC 2.7.1.71). Genes: aroK (C6571_04060, A0A2S0MXN9)
  shikimate + ATP = 3-phosphoshikimate + ADP + H(+) [RHEA:13121]
Step 7 of 7: chorismate synthase (EC 4.2.3.5). Genes: aroC (C6571_01175, A0A2S0MWL3)
  5-O-(1-carboxyvinyl)-3-phosphoshikimate = chorismate + phosphate [RHEA:21020]
